UDP-alpha-D-xylose biosynthesis in Melopsittacus undulatus

Class: Nucleotide-sugar biosynthesis. Proteins placed by automatic annotation (unreviewed entries).

Sub-pathway: UDP-alpha-D-xylose from UDP-alpha-D-glucuronate
Step 1 of 1: UDP-glucuronate decarboxylase (EC 4.1.1.35). Genes: LOC101881372 (A0A8C6JRL1)
  UDP-alpha-D-glucuronate + H(+) = UDP-alpha-D-xylose + CO2 [RHEA:23916]
